A KEGG organism pathway
Organism: Sinomonas puerhi (Prokaryotes > Bacteria > Actinomycetota > Sinomonas)
Genes are placed on KEGG's reference pathway by orthology. The organism may not use every step.

Reaction sequence 1
Step 1: L-Glutamate => L-Glutamyl 5-phosphate. ATP + L-Glutamate <=> ADP + L-Glutamyl 5-phosphate (R00239, EC 2.7.2.11). Catalysed by glutamate 5-kinase: proB (AB5L97_10545).
Step 2: L-Glutamyl 5-phosphate => L-Glutamate 5-semialdehyde. L-Glutamate 5-semialdehyde + Orthophosphate + NADP+ <=> L-Glutamyl 5-phosphate + NADPH + H+ (R03313, EC 1.2.1.41). Catalysed by glutamate-5-semialdehyde dehydrogenase: AB5L97_10540.
Step 3: L-Glutamate 5-semialdehyde <=> (S)-1-Pyrroline-5-carboxylate. L-Glutamate 5-semialdehyde <=> (S)-1-Pyrroline-5-carboxylate + H2O (R03314). Non-enzymatic.
Step 4: (S)-1-Pyrroline-5-carboxylate <=> L-Proline. L-Proline + NADP+ <=> (S)-1-Pyrroline-5-carboxylate + NADPH + H+ (R01251, EC 1.5.1.2). Catalysed by pyrroline-5-carboxylate reductase: proC (AB5L97_00210), proC (AB5L97_15375).

Reaction sequence 2
Step 1: L-Proline => (S)-1-Pyrroline-5-carboxylate. L-Proline + Quinone <=> (S)-1-Pyrroline-5-carboxylate + Hydroquinone (R01253, EC 1.5.5.2). Catalysed by RHH-type transcriptional regulator, proline utilization regulon repressor / proline dehydrogenase / delta 1-pyrroline-5-carboxylate dehydrogenase: AB5L97_00910.
Step 2: (S)-1-Pyrroline-5-carboxylate <=> L-Glutamate 5-semialdehyde. L-Glutamate 5-semialdehyde <=> (S)-1-Pyrroline-5-carboxylate + H2O (R03314). Non-enzymatic.
Step 3: L-Glutamate 5-semialdehyde => L-Glutamate. L-Glutamate 5-semialdehyde + NADP+ + H2O <=> L-Glutamate + NADPH + H+ (R13148, EC 1.2.1.88). Catalysed by RHH-type transcriptional regulator, proline utilization regulon repressor / proline dehydrogenase / delta 1-pyrroline-5-carboxylate dehydrogenase: AB5L97_00910.

Further reactions
L-Arginine => Agmatine. L-Arginine <=> Agmatine + CO2 (R00566, EC 4.1.1.19). Catalysed by arginine decarboxylase: AB5L97_19000.
N4-Acetylaminobutanal => 4-Acetamidobutanoate. N4-Acetylaminobutanal + NAD+ + H2O <=> 4-Acetamidobutanoate + NADH + H+ (R05050, EC 1.2.1.3). Catalysed by aldehyde dehydrogenase (NAD+): AB5L97_18405.
(S)-1-Pyrroline-5-carboxylate <=> L-Proline. L-Proline + NAD+ <=> (S)-1-Pyrroline-5-carboxylate + NADH + H+ (R01248, EC 1.5.1.2). Catalysed by pyrroline-5-carboxylate reductase: proC.
4-Guanidinobutanamide => 4-Guanidinobutanoate. 4-Guanidinobutanamide + H2O <=> 4-Guanidinobutanoate + Ammonia (R03180, EC 3.5.1.4). Catalysed by amidase: AB5L97_01150.
Agmatine => N-Carbamoylputrescine. Agmatine + H2O <=> N-Carbamoylputrescine + Ammonia (R01416, EC 3.5.3.12). Catalysed by agmatine deiminase: AB5L97_18020.
N-Carbamoylputrescine => Putrescine. N-Carbamoylputrescine + H2O <=> Putrescine + CO2 + Ammonia (R01152, EC 3.5.1.53). Catalysed by N-carbamoylputrescine amidase: AB5L97_18015.
Putrescine => 4-Aminobutyraldehyde. Putrescine + Oxygen + H2O <=> 4-Aminobutyraldehyde + Ammonia + Hydrogen peroxide (R01151, EC 1.4.3.10). Catalysed by putrescine oxidase: AB5L97_18005.
4-Aminobutyraldehyde => 4-Aminobutanoate. 4-Aminobutyraldehyde + NADP+ + H2O <=> 4-Aminobutanoate + NADPH + H+ (R01986, EC 1.2.1.3). Catalysed by aldehyde dehydrogenase (NAD+): AB5L97_18405.
4-Aminobutyraldehyde => 4-Aminobutanoate. 4-Aminobutyraldehyde + NAD+ + H2O <=> 4-Aminobutanoate + NADH + H+ (R02549, EC 1.2.1.19, 1.2.1.3). Catalysed by aldehyde dehydrogenase (NAD+): AB5L97_18405; aminobutyraldehyde dehydrogenase: AB5L97_17610.
Creatine => Urea + Sarcosine. Creatine + H2O <=> Sarcosine + Urea (R01566, EC 3.5.3.3). Catalysed by creatinase: AB5L97_04640.
Creatinine <=> Creatine. Creatinine + H2O <=> Creatine (R01884, EC 3.5.2.10). Catalysed by creatinine amidohydrolase: AB5L97_04645.
Creatinine => N-Methylhydantoin. Creatinine + H2O <=> N-Methylhydantoin + Ammonia (R02922, EC 3.5.4.21). Catalysed by cytosine/creatinine deaminase: AB5L97_04620.
N-Methylhydantoin <=> N-Carbamoylsarcosine. ATP + N-Methylhydantoin + 2 H2O <=> ADP + Orthophosphate + N-Carbamoylsarcosine (R03187, EC 3.5.2.14). Catalysed by N-methylhydantoinase A: AB5L97_15280.
L-Glutamate 5-semialdehyde => L-Glutamate. L-Glutamate 5-semialdehyde + NAD+ + H2O <=> L-Glutamate + NADH + H+ (R00245, EC 1.2.1.88). Catalysed by RHH-type transcriptional regulator, proline utilization regulon repressor / proline dehydrogenase / delta 1-pyrroline-5-carboxylate dehydrogenase: AB5L97_00910.
(S)-1-Pyrroline-5-carboxylate => L-Glutamate. (S)-1-Pyrroline-5-carboxylate + NAD+ + 2 H2O <=> L-Glutamate + NADH + H+ (R00707, EC 1.2.1.88). Catalysed by RHH-type transcriptional regulator, proline utilization regulon repressor / proline dehydrogenase / delta 1-pyrroline-5-carboxylate dehydrogenase: AB5L97_00910.
L-1-Pyrroline-3-hydroxy-5-carboxylate => Hydroxyproline. Hydroxyproline + NAD+ <=> L-1-Pyrroline-3-hydroxy-5-carboxylate + NADH + H+ (R03291, EC 1.5.1.2). Catalysed by pyrroline-5-carboxylate reductase: proC.
L-1-Pyrroline-3-hydroxy-5-carboxylate => Hydroxyproline. Hydroxyproline + NADP+ <=> L-1-Pyrroline-3-hydroxy-5-carboxylate + NADPH + H+ (R03293, EC 1.5.1.2). Catalysed by pyrroline-5-carboxylate reductase: proC.
L-4-Hydroxyglutamate semialdehyde => L-erythro-4-Hydroxyglutamate. L-erythro-4-Hydroxyglutamate + NADH + H+ <=> L-4-Hydroxyglutamate semialdehyde + NAD+ + H2O (R05051, EC 1.2.1.88). Catalysed by RHH-type transcriptional regulator, proline utilization regulon repressor / proline dehydrogenase / delta 1-pyrroline-5-carboxylate dehydrogenase: AB5L97_00910.
L-erythro-4-Hydroxyglutamate => (4R)-4-Hydroxy-2-oxoglutarate. L-erythro-4-Hydroxyglutamate + 2-Oxoglutarate <=> (4R)-4-Hydroxy-2-oxoglutarate + L-Glutamate (R05052, EC 2.6.1.1). Catalysed by aspartate aminotransferase: AB5L97_13995.
L-1-Pyrroline-3-hydroxy-5-carboxylate => L-erythro-4-Hydroxyglutamate. L-1-Pyrroline-3-hydroxy-5-carboxylate + NAD+ + 2 H2O <=> L-erythro-4-Hydroxyglutamate + NADH + H+ (R04444, EC 1.2.1.88). Catalysed by RHH-type transcriptional regulator, proline utilization regulon repressor / proline dehydrogenase / delta 1-pyrroline-5-carboxylate dehydrogenase: AB5L97_00910.
L-1-Pyrroline-3-hydroxy-5-carboxylate => L-erythro-4-Hydroxyglutamate. L-1-Pyrroline-3-hydroxy-5-carboxylate + NADP+ + 2 H2O <=> L-erythro-4-Hydroxyglutamate + NADPH + H+ (R04445, EC 1.2.1.88). Catalysed by RHH-type transcriptional regulator, proline utilization regulon repressor / proline dehydrogenase / delta 1-pyrroline-5-carboxylate dehydrogenase: AB5L97_00910.
L-Ornithine <=> L-Proline. L-Ornithine <=> L-Proline + Ammonia (R00671, EC 4.3.1.12). Catalysed by ornithine cyclodeaminase: AB5L97_04235.
Peptide => L-Proline. Peptide + H2O <=> L-Proline + Peptide (R00135, EC 3.4.11.5). Catalysed by proline iminopeptidase: pip (AB5L97_00435).

Other genes on the map
speB (AB5L97_05040): (GenBank) agmatinase [K25365; EC 3.5.3.7, 3.5.3.10]

Name of this pathway: Arginine and proline metabolism - Sinomonas puerhi
KEGG pathway spue00330
Class: Metabolism > Amino acid metabolism

Modules complete in this genome
Proline biosynthesis, glutamate => proline (M00015)
Proline degradation, proline => glutamate (M00970)
